Riboflavin metabolism - Anoxybacteroides amylolyticum
KEGG pathway aamy00740
Organism: Anoxybacteroides amylolyticum (Prokaryotes > Bacteria > Bacilli > Anoxybacteroides)
Genes are placed on KEGG's reference pathway by orthology. The organism may not use every step.
Class: Metabolism > Metabolism of cofactors and vitamins

Riboflavin biosynthesis, plants and bacteria, GTP => riboflavin/FMN/FAD (module M00125, complete in this genome)
1) GTP => 2,5-Diamino-6-(5-phospho-D-ribosylamino)pyrimidin-4(3H)-one. GTP + 4 H2O <=> Formate + 2,5-Diamino-6-(5-phospho-D-ribosylamino)pyrimidin-4(3H)-one + 2 Orthophosphate (R00425, EC 3.5.4.25). Catalysed by 3,4-dihydroxy 2-butanone 4-phosphate synthase / GTP cyclohydrolase II: ribA (GFC30_2491).
2) 2,5-Diamino-6-(5-phospho-D-ribosylamino)pyrimidin-4(3H)-one => 5-Amino-6-(5'-phosphoribosylamino)uracil. 2,5-Diamino-6-(5-phospho-D-ribosylamino)pyrimidin-4(3H)-one + H2O <=> 5-Amino-6-(5'-phosphoribosylamino)uracil + Ammonia (R03459, EC 3.5.4.26). Catalysed by diaminohydroxyphosphoribosylaminopyrimidine deaminase / 5-amino-6-(5-phosphoribosylamino)uracil reductase: ribD (GFC30_2493).
3) 5-Amino-6-(5'-phosphoribosylamino)uracil => 5-Amino-6-(5'-phospho-D-ribitylamino)uracil. 5-Amino-6-(5'-phospho-D-ribitylamino)uracil + NADP+ <=> 5-Amino-6-(5'-phosphoribosylamino)uracil + NADPH + H+ (R03458, EC 1.1.1.193). Catalysed by diaminohydroxyphosphoribosylaminopyrimidine deaminase / 5-amino-6-(5-phosphoribosylamino)uracil reductase: ribD.
4) 5-Amino-6-(5'-phospho-D-ribitylamino)uracil => 5-Amino-6-(1-D-ribitylamino)uracil. 5-Amino-6-(5'-phospho-D-ribitylamino)uracil + H2O <=> 5-Amino-6-(1-D-ribitylamino)uracil + Orthophosphate (R07280, EC 3.1.3.104). Catalysed by 5-amino-6-(5-phospho-D-ribitylamino)uracil phosphatase: GFC30_1098.
5) New starting compound: D-Ribulose 5-phosphate => L-3,4-Dihydroxybutan-2-one 4-phosphate. D-Ribulose 5-phosphate <=> L-3,4-Dihydroxybutan-2-one 4-phosphate + Formate (R07281, EC 4.1.99.12). Catalysed by 3,4-dihydroxy 2-butanone 4-phosphate synthase / GTP cyclohydrolase II: ribA.
6) 5-Amino-6-(1-D-ribitylamino)uracil + L-3,4-Dihydroxybutan-2-one 4-phosphate => 6,7-Dimethyl-8-(D-ribityl)lumazine. 5-Amino-6-(1-D-ribitylamino)uracil + L-3,4-Dihydroxybutan-2-one 4-phosphate <=> 6,7-Dimethyl-8-(D-ribityl)lumazine + 2 H2O + Orthophosphate (R04457, EC 2.5.1.78). Catalysed by 6,7-dimethyl-8-ribityllumazine synthase: ribH (GFC30_2490).
7) 6,7-Dimethyl-8-(D-ribityl)lumazine => Riboflavin. 2 6,7-Dimethyl-8-(D-ribityl)lumazine <=> Riboflavin + 5-Amino-6-(1-D-ribitylamino)uracil (R00066, EC 2.5.1.9). Catalysed by riboflavin synthase: ribE (GFC30_2492).
8) Riboflavin => FMN. ATP + Riboflavin <=> ADP + FMN (R00549, EC 2.7.1.26). Catalysed by riboflavin kinase / FMN adenylyltransferase: ribF (GFC30_1561).
9) FMN => FAD. ATP + FMN <=> Diphosphate + FAD (R00161, EC 2.7.7.2). Catalysed by riboflavin kinase / FMN adenylyltransferase: ribF.

Further reactions
- Dimethylallyl diphosphate => Dimethylallyl phosphate. Dimethylallyl diphosphate + H2O <=> Dimethylallyl phosphate + Orthophosphate (R12896, EC 3.6.1.-). Catalysed by ADP-ribose diphosphatase: nudF (GFC30_2517).
- Prenol => Dimethylallyl phosphate. Prenol + ATP <=> Dimethylallyl phosphate + ADP (R12897, EC 2.7.1.-). Catalysed by hydroxyethylthiazole kinase: thiM (GFC30_1808).

Compounds on the reference map, across all species
FAD; GTP; FMN; D-Ribulose 5-phosphate; Dimethylallyl diphosphate; Riboflavin; Ribitol; Reduced riboflavin; 5-Amino-6-(5'-phosphoribosylamino)uracil; 2,5-Diamino-6-(5-phospho-D-ribosylamino)pyrimidin-4(3H)-one; FADH2; Prenol; Lumichrome; Reduced FMN; Dimethylbenzimidazole; 6,7-Dimethyl-8-(D-ribityl)lumazine; 5-Amino-6-(5'-phospho-D-ribitylamino)uracil; 5-Amino-6-(1-D-ribitylamino)uracil; 7-Hydroxy-6-methyl-8-ribityllumazine; L-3,4-Dihydroxybutan-2-one 4-phosphate; 2-Amino-5-formylamino-6-(5-phospho-D-ribosylamino)pyrimidin-4(3H)-one; 2,5-Diamino-6-(5-phospho-D-ribitylamino)pyrimidin-4(3H)-one; Dimethylallyl phosphate; Prenylated FMNH2

Modules complete in this genome
- Riboflavin biosynthesis, plants and bacteria, GTP => riboflavin/FMN/FAD (M00125)

Related pathways
- Pentose phosphate pathway; Pentose and glucuronate interconversions; Purine metabolism; Porphyrin metabolism; Terpenoid backbone biosynthesis
